Xylan degradation in Flammeovirga pacifica

Class: Glycan degradation. Proteins placed by automatic annotation (unreviewed entries).

Other members. Genes: NH26_22380 (A0A1S1YU01)
